Lipid metabolism > sphingolipid biosynthesis > delta-4 sphingolipid desaturase (DSD)
Asparagus officinalis, MapMan bin assignment (PLAZA 5.0)

Identifier: 5.4.5
Parent bin: Lipid metabolism > sphingolipid biosynthesis

Genes assigned to this bin (1):
- evm.TU.AsparagusV1_04.3448.V1.1
